One subsystem of AGORA2 Dorea formicigenerans ERR2230157, a genome-scale metabolic model of Dorea formicigenerans ERR2230157, version 2.01: 11 reactions and 10 genes.

1. L-arabinitol:NADP oxidoreductase, EC 1.1.1.21
   L-arabinitol + NADP+ ⇌ L-arabinose + H+ + NADPH  (cytosol)
   Genes: ERR2230157.contigs.RAST.CDS.215
   MetaNetX MNXR757

2. L-arabinose isomerase, EC 5.3.1.4
   L-arabinose ⇌ L-Ribulose  (cytosol)
   Genes: ERR2230157.contigs.RAST.CDS.1505
   MetaNetX MNXR5440

3. altronate hydrolase, EC 4.2.1.7
   D-Altronate → 2-Dehydro-3-deoxy-D-gluconate + H2O  (cytosol)
   Genes: ERR2230157.contigs.RAST.CDS.3062
   MetaNetX MNXR686

4. 2-dehydro-3-deoxygluconokinase, EC 2.7.1.178, 2.7.1.45
   2-Dehydro-3-deoxy-D-gluconate + ATP → 2-Dehydro-3-deoxy-D-gluconate 6-phosphate + ADP + H+  (cytosol)
   Genes: ERR2230157.contigs.RAST.CDS.2221 or ERR2230157.contigs.RAST.CDS.1469

5. glucuronate isomerase (D-glucuronate), EC 5.3.1.12
   D-glucuronate ⇌ D-Fructuronate  (cytosol)
   Genes: ERR2230157.contigs.RAST.CDS.3063
   MetaNetX MNXR2849

6. glucuronate isomerase (D-galacturonate), EC 5.3.1.12
   D-Galacturonate ⇌ D-Tagaturonate  (cytosol)
   Genes: ERR2230157.contigs.RAST.CDS.3063
   MetaNetX MNXR84894

7. tagaturonate reductase, EC 1.1.1.58
   D-Altronate + NAD+ ⇌ H+ + NADH + D-Tagaturonate  (cytosol)
   Genes: ERR2230157.contigs.RAST.CDS.3061
   MetaNetX MNXR4977

8. D-mannonate hydrolyase, EC 4.2.1.8
   D-Mannonate → 2-Dehydro-3-deoxy-D-gluconate + H2O  (cytosol)
   Genes: ERR2230157.contigs.RAST.CDS.2443
   MetaNetX MNXR3617

9. L-ribulose-phosphate 4-epimerase, EC 5.1.3.4
   L-Ribulose 5-phosphate ⇌ D-xylulose 5-phosphate(2-)  (cytosol)
   Genes: ERR2230157.contigs.RAST.CDS.1507
   MetaNetX MNXR4588

10. 3-Dehydro-L-gulonate:NAD+ 2-oxidoreductase, EC 1.1.1.130
   3-dehydro-L-gulonate + NADP+ ⇌ (4R,5S)-4,5,6-trihydroxy-2,3-dioxohexanoate + H+ + NADPH  (cytosol)
   Genes: ERR2230157.contigs.RAST.CDS.2437
   MetaNetX MNXR5409

11. 2,3 dioxo-L-gulonate reductase, EC 1.1.1.-
   (4R,5S)-4,5,6-trihydroxy-2,3-dioxohexanoate + H+ + NADH → 3-dehydro-L-gulonate + NAD+  (cytosol)
   Genes: ERR2230157.contigs.RAST.CDS.2437
   MetaNetX MNXR1722

Subsystem: Pentose and glucuronate interconversions